Organism: Xenorhabdus miraniensis. Proteins placed by automatic annotation (unreviewed entries).

Sub-pathway: sn-glycerol 3-phosphate from glycerol
Step 1 of 1: glycerol kinase (EC 2.7.1.30). Genes: glpK (Xmir_03452, A0A2D0JLS5)
  glycerol + ATP = sn-glycerol 3-phosphate + ADP + H(+) [RHEA:21644]

Sub-pathway: glycerone phosphate from sn-glycerol 3-phosphate (anaerobic route)
Step 1 of 1: glycerol-3-phosphate dehydrogenase (EC 1.1.5.3). Genes: Xmir_01978 (A0A2D0JR78), glpB (Xmir_01979, A0A2D0JRE1)
  a quinone + sn-glycerol 3-phosphate = dihydroxyacetone phosphate + a quinol [RHEA:18977]

Pathway: glycerol degradation via glycerol kinase pathway (polyol metabolism) in Xenorhabdus miraniensis.
